Organism: Nematocida ausubeli. Proteins placed by automatic annotation (unreviewed entries).

Sub-pathway: D-ribulose 5-phosphate from D-glucose 6-phosphate (oxidative stage)
Step 3 of 3: phosphogluconate dehydrogenase (NADP(+)-dependent, decarboxylating) (EC 1.1.1.44). Genes: NESG_00758 (A0A086J389)
  6-phospho-D-gluconate + NADP(+) = D-ribulose 5-phosphate + CO2 + NADPH [RHEA:10116]

Not placed at a step:
Other members. Genes: NESG_00811 (A0A086J3E2)

Pathway: pentose phosphate pathway (carbohydrate degradation) in Nematocida ausubeli.
